Riboflavin biosynthesis in candidate division MSBL1 archaeon SCGC-AAA261G05

Class: Cofactor biosynthesis. Proteins placed by automatic annotation (unreviewed entries).

Sub-pathway: 2-hydroxy-3-oxobutyl phosphate from D-ribulose 5-phosphate
Step 1 of 1: 3,4-dihydroxy-2-butanone-4-phosphate synthase (EC 4.1.99.12). Genes: AKJ47_00155 (A0A133VCS8)
  D-ribulose 5-phosphate = (2S)-2-hydroxy-3-oxobutyl phosphate + formate + H(+) [RHEA:18457]

Sub-pathway: riboflavin from 2-hydroxy-3-oxobutyl phosphate and 5-amino-6-(D-ribitylamino)uracil
Step 1 of 2: 6,7-dimethyl-8-ribityllumazine synthase (EC 2.5.1.78). Genes: AKJ47_00145 (A0A133VCT6)
  (2S)-2-hydroxy-3-oxobutyl phosphate + 5-amino-6-(D-ribitylamino)uracil = 6,7-dimethyl-8-(1-D-ribityl)lumazine + phosphate + 2 H2O + H(+) [RHEA:26152]
Step 2 of 2: riboflavin synthase (EC 2.5.1.9). Genes: AKJ47_00150 (A0A133VCY5)
  2 6,7-dimethyl-8-(1-D-ribityl)lumazine + H(+) = 5-amino-6-(D-ribitylamino)uracil + riboflavin [RHEA:20772]

Not placed at a step:
Member: 2,5-diamino-6-(ribosylamino)-4(3H)-pyrimidinone 5'-phosphate reductase (EC 1.1.1.302). Genes: AKJ47_00025 (A0A133VCV3)
  2,5-diamino-6-(1-D-ribitylamino)pyrimidin-4(3H)-one 5'-phosphate + NADP(+) = 2,5-diamino-6-(1-D-ribosylamino)pyrimidin-4(3H)-one 5'-phosphate + NADPH + H(+) [RHEA:27278]
  2,5-diamino-6-(1-D-ribitylamino)pyrimidin-4(3H)-one 5'-phosphate + NAD(+) = 2,5-diamino-6-(1-D-ribosylamino)pyrimidin-4(3H)-one 5'-phosphate + NADH + H(+) [RHEA:27274]
